MELO3C015456 targets
Cucumis melo, PlantRegMap

Method: promoter scan with the factor's binding motif, no further support

Genes with the motif in their promoter (317):
MELO3C008367, MELO3C016739, MELO3C024479, MELO3C022245, MELO3C004092, MELO3C002862, MELO3C022499, MELO3C025420, MELO3C018239, MELO3C008060, MELO3C011067, MELO3C007653, MELO3C026050, MELO3C020612, MELO3C011177, MELO3C020011, MELO3C012163, MELO3C007057, MELO3C021143, MELO3C006793, MELO3C024067, MELO3C021811, MELO3C017155, MELO3C025351, MELO3C021184,
MELO3C021923, MELO3C026387, MELO3C019968, MELO3C005798, MELO3C013412, MELO3C010925, MELO3C011577, MELO3C018002, MELO3C021806, MELO3C022202, MELO3C022529, MELO3C022354, MELO3C024224, MELO3C013292, MELO3C012394, MELO3C013335, MELO3C024333, MELO3C022664, MELO3C010323, MELO3C007328, MELO3C004593, MELO3C013024, MELO3C014875, MELO3C022694, MELO3C009238,
MELO3C007719, MELO3C011611, MELO3C005498, MELO3C020915, MELO3C005109, MELO3C002552, MELO3C019682, MELO3C021872, MELO3C011848, MELO3C003295, MELO3C005435, MELO3C007616, MELO3C021218, MELO3C017237, MELO3C021951, MELO3C023468, MELO3C010452, MELO3C018793, MELO3C015443, MELO3C003449, MELO3C021091, MELO3C015754, MELO3C006370, MELO3C012248, MELO3C018823,
MELO3C013801, MELO3C008881, MELO3C004871, MELO3C003032, MELO3C010793, MELO3C004681, MELO3C013306, MELO3C025439, MELO3C020449, MELO3C019081, MELO3C007376, MELO3C026630, MELO3C022113, MELO3C010090, MELO3C018223, MELO3C026235, MELO3C009550, MELO3C007820, MELO3C007103, MELO3C007294, MELO3C002154, MELO3C018148, MELO3C012649, MELO3C012736, MELO3C006757,
MELO3C006088, MELO3C015931, MELO3C019396, MELO3C002313, MELO3C004534, MELO3C004600, MELO3C024009, MELO3C025501, MELO3C016220, MELO3C007921, MELO3C010916, MELO3C026318, MELO3C016366, MELO3C000667, MELO3C021089, MELO3C010938, MELO3C021075, MELO3C011245, MELO3C006792, MELO3C006353, MELO3C020895, MELO3C024464, MELO3C006389, MELO3C005516, MELO3C025898,
MELO3C007737, MELO3C015571, MELO3C017954, MELO3C003190, MELO3C006503, MELO3C024767, MELO3C024669, MELO3C008233, MELO3C010108, MELO3C015895, MELO3C018651, MELO3C003192, MELO3C002111, MELO3C010839, MELO3C013465, MELO3C001993, MELO3C017130, MELO3C002271, MELO3C014096, MELO3C002502, MELO3C020314, MELO3C024499, MELO3C010219, MELO3C013740, MELO3C004834,
MELO3C005924, MELO3C011095, MELO3C015112, MELO3C018914, MELO3C025421, MELO3C009865, MELO3C008283, MELO3C008248, MELO3C009371, MELO3C012959, MELO3C018749, MELO3C006229, MELO3C004116, MELO3C021629, MELO3C017623, MELO3C015866, MELO3C001354, MELO3C015739, MELO3C005987, MELO3C007062, MELO3C010378, MELO3C004695, MELO3C026732, MELO3C018717, MELO3C024435,
MELO3C019320, MELO3C008812, MELO3C015306, MELO3C021737, MELO3C011988, MELO3C006835, MELO3C003507, MELO3C021788, MELO3C017456, MELO3C003847, MELO3C015253, MELO3C025232, MELO3C004555, MELO3C010966, MELO3C009621, MELO3C009386, MELO3C024453, MELO3C004032, MELO3C009498, MELO3C022789, MELO3C007853, MELO3C014211, MELO3C006854, MELO3C025981, MELO3C023809,
MELO3C007065, MELO3C020138, MELO3C003783, MELO3C023572, MELO3C001994, MELO3C009997, MELO3C013753, MELO3C003162, MELO3C009245, MELO3C005570, MELO3C006958, MELO3C016768, MELO3C000605, MELO3C019195, MELO3C006430, MELO3C007407, MELO3C006766, MELO3C013490, MELO3C010112, MELO3C005416, MELO3C004125, MELO3C007197, MELO3C008082, MELO3C007329, MELO3C009564,
MELO3C022275, MELO3C016139, MELO3C012712, MELO3C016860, MELO3C016637, MELO3C014118, MELO3C027376, MELO3C026274, MELO3C013158, MELO3C007018, MELO3C011235, MELO3C023069, MELO3C016163, MELO3C006735, MELO3C009724, MELO3C017065, MELO3C016142, MELO3C009952, MELO3C016190, MELO3C021412, MELO3C017999, MELO3C013383, MELO3C018455, MELO3C023542, MELO3C019495,
MELO3C015558, MELO3C006438, MELO3C023154, MELO3C026195, MELO3C026680, MELO3C007209, MELO3C005541, MELO3C012066, MELO3C025773, MELO3C008016, MELO3C026109, MELO3C005121, MELO3C010699, MELO3C005338, MELO3C021168, MELO3C015609, MELO3C020906, MELO3C019269, MELO3C005229, MELO3C007507, MELO3C013738, MELO3C026791, MELO3C019506, MELO3C008567, MELO3C019177,
MELO3C024658, MELO3C004379, MELO3C026970, MELO3C003061, MELO3C006859, MELO3C024555, MELO3C011366, MELO3C004686, MELO3C003546, MELO3C026116, MELO3C002396, MELO3C016599, MELO3C002508, MELO3C006615, MELO3C014928, MELO3C020406, MELO3C018589, MELO3C000240, MELO3C015872, MELO3C024605, MELO3C002392, MELO3C011629, MELO3C007452, MELO3C012904, MELO3C017785,
MELO3C022834, MELO3C022218, MELO3C022182, MELO3C012062, MELO3C021822, MELO3C003409, MELO3C017476, MELO3C022566, MELO3C003988, MELO3C018121, MELO3C015255, MELO3C002465, MELO3C020518, MELO3C006435, MELO3C014391, MELO3C016987, MELO3C025066
